One subsystem of AGORA2 Morganella morganii FDAARGOS 63, a genome-scale metabolic model of Morganella morganii FDAARGOS 63, version 2.01: 119 reactions and 11 genes.
Reactions are grouped by the subsystem they have in other AGORA2 strains.

1. enoyl-[acyl-carrier-protein] reductase (NADH) (n-C10:0), EC 1.3.1.9
   H+ + NADH + trans-Dec-2-enoyl-[acyl-carrier protein] -> Decanoyl-ACP (n-C10:0ACP) + NAD+  (cytoplasm)
   Genes: Morganella_morganii_FDAARGOS_63__.RAST.CDS.3236

2. 3-oxoacyl-[acyl-carrier-protein] synthase (n-C12:0), EC 2.3.1.41
   Decanoyl-ACP (n-C10:0ACP) + H+ + Malonyl-[acyl-carrier protein] -> 3-Oxododecanoyl-[acyl-carrier protein] + acyl carrier protein + CO2  (cytoplasm)
   Genes: (Morganella_morganii_FDAARGOS_63__.RAST.CDS.3545 and Morganella_morganii_FDAARGOS_63__.RAST.CDS.3549) or Morganella_morganii_FDAARGOS_63__.RAST.CDS.3455

3. 3-oxoacyl-[acyl-carrier-protein] reductase (n-C12:0), EC 1.1.1.100
   3-Oxododecanoyl-[acyl-carrier protein] + H+ + NADPH <-> (R)-3-Hydroxydodecanoyl-[acyl-carrier protein] + NADP+  (cytoplasm)
   Genes: Morganella_morganii_FDAARGOS_63__.RAST.CDS.3547 or Morganella_morganii_FDAARGOS_63__.RAST.CDS.3710 or Morganella_morganii_FDAARGOS_63__.RAST.CDS.2586

4. Fatty-acyl-ACP synthase (n-C14:0ACP), reversed
   acyl carrier protein + CO2 + H2O + Myristoyl-ACP (n-C14:0ACP) + 2 NADP+ -> Dodecanoyl-ACP (n-C12:0ACP) + 3 H+ + Malonyl-[acyl-carrier protein] + 2 NADPH  (cytoplasm)

5. 3-oxoacyl-[acyl-carrier-protein] synthase (n-C14:0), EC 2.3.1.41
   Dodecanoyl-ACP (n-C12:0ACP) + H+ + Malonyl-[acyl-carrier protein] -> 3-Oxotetradecanoyl-[acyl-carrier protein] + acyl carrier protein + CO2  (cytoplasm)
   Genes: (Morganella_morganii_FDAARGOS_63__.RAST.CDS.3545 and Morganella_morganii_FDAARGOS_63__.RAST.CDS.3549) or Morganella_morganii_FDAARGOS_63__.RAST.CDS.3455

6. 3-oxoacyl-[acyl-carrier-protein] reductase (n-C14:0), EC 1.1.1.100
   3-Oxotetradecanoyl-[acyl-carrier protein] + H+ + NADPH <-> (R)-3-Hydroxytetradecanoyl-[acyl-carrier protein] + NADP+  (cytoplasm)
   Genes: Morganella_morganii_FDAARGOS_63__.RAST.CDS.3547 or Morganella_morganii_FDAARGOS_63__.RAST.CDS.3710 or Morganella_morganii_FDAARGOS_63__.RAST.CDS.2586

7. 3-oxoacyl-[acyl-carrier-protein] synthase (n-C10:0), EC 2.3.1.41
   H+ + Malonyl-[acyl-carrier protein] + Octanoyl-ACP (n-C8:0ACP) -> 3-Oxodecanoyl-[acyl-carrier protein] + acyl carrier protein + CO2  (cytoplasm)
   Genes: (Morganella_morganii_FDAARGOS_63__.RAST.CDS.3545 and Morganella_morganii_FDAARGOS_63__.RAST.CDS.3549) or Morganella_morganii_FDAARGOS_63__.RAST.CDS.3455

8. 3-oxoacyl-[acyl-carrier-protein] reductase (n-C10:0), EC 1.1.1.100
   3-Oxodecanoyl-[acyl-carrier protein] + H+ + NADPH <-> (R)-3-Hydroxydecanoyl-[acyl-carrier protein] + NADP+  (cytoplasm)
   Genes: Morganella_morganii_FDAARGOS_63__.RAST.CDS.2586 or Morganella_morganii_FDAARGOS_63__.RAST.CDS.3710 or Morganella_morganii_FDAARGOS_63__.RAST.CDS.3547

9. 10-methyl-undecanoyl-ACPmalonyl-[acyl-carrier-protein] C-acyltransferase (decarboxylating), EC 2.3.1.41
   10-methyl-undecanoyl-ACP + H+ + Malonyl-[acyl-carrier protein] -> 12-methyl-3-oxo-tridecanoyl-ACP + acyl carrier protein + CO2  (cytoplasm)
   Genes: Morganella_morganii_FDAARGOS_63__.RAST.CDS.3549 and Morganella_morganii_FDAARGOS_63__.RAST.CDS.3545

10. 12-methyl-3-oxo-tridecanoyl-ACPNADP+ oxidoreductase, EC 1.1.1.100
   12-methyl-3-oxo-tridecanoyl-ACP + H+ + NADPH <-> 12-methyl-3-hydroxy-tridecanoyl-ACP + NADP+  (cytoplasm)
   Genes: Morganella_morganii_FDAARGOS_63__.RAST.CDS.3547 or Morganella_morganii_FDAARGOS_63__.RAST.CDS.3710 or Morganella_morganii_FDAARGOS_63__.RAST.CDS.2586

11. 10-methyl-dodecanoyl-ACPmalonyl-[acyl-carrier-protein] C-acyltransferase (decarboxylating), EC 2.3.1.41
   10-methyl-dodecanoyl-ACP + H+ + Malonyl-[acyl-carrier protein] -> 12-methyl-3-oxo-tetra-decanoyl-ACP + acyl carrier protein + CO2  (cytoplasm)
   Genes: Morganella_morganii_FDAARGOS_63__.RAST.CDS.3545 and Morganella_morganii_FDAARGOS_63__.RAST.CDS.3549

12. 12-methyl-3-oxo-tetra-decanoyl-ACPNADP+ oxidoreductase, EC 1.1.1.100
   12-methyl-3-oxo-tetra-decanoyl-ACP + H+ + NADPH <-> 12-methyl-3-hydroxy-tetra-decanoyl-ACP + NADP+  (cytoplasm)
   Genes: Morganella_morganii_FDAARGOS_63__.RAST.CDS.3547 or Morganella_morganii_FDAARGOS_63__.RAST.CDS.3710 or Morganella_morganii_FDAARGOS_63__.RAST.CDS.2586

13. 12-methyl-3-hydroxy-tetra-decanoyl-ACP hydro-lyase, EC 4.2.1.59
   12-methyl-3-hydroxy-tetra-decanoyl-ACP -> 12-methyl-trans-tetra-dec-2-enoyl-ACP + H2O  (cytoplasm)

14. 12-methyl-trans-tetra-dec-2-enoyl-ACPNAD+ oxidoreductase (A-specific), EC 1.3.1.9
   12-methyl-trans-tetra-dec-2-enoyl-ACP + H+ + NADH -> 12-methyl-tetra-decanoyl-ACP + NAD+  (cytoplasm)
   Genes: Morganella_morganii_FDAARGOS_63__.RAST.CDS.3236

15. 12-methyl-tetra-decanoyl-ACPmalonyl-[acyl-carrier-protein] C-acyltransferase (decarboxylating), EC 2.3.1.41
   12-methyl-tetra-decanoyl-ACP + H+ + Malonyl-[acyl-carrier protein] -> 14-methyl-3-oxo-hexa-decanoyl-ACP + acyl carrier protein + CO2  (cytoplasm)
   Genes: Morganella_morganii_FDAARGOS_63__.RAST.CDS.3549 and Morganella_morganii_FDAARGOS_63__.RAST.CDS.3545

16. 14-methyl-3-oxo-hexa-decanoyl-ACPNADP+ oxidoreductase, EC 1.1.1.100
   14-methyl-3-oxo-hexa-decanoyl-ACP + H+ + NADPH <-> 14-methyl-3-hydroxy-hexa-decanoyl-ACP + NADP+  (cytoplasm)
   Genes: Morganella_morganii_FDAARGOS_63__.RAST.CDS.2586 or Morganella_morganii_FDAARGOS_63__.RAST.CDS.3710 or Morganella_morganii_FDAARGOS_63__.RAST.CDS.3547

17. 14-methyl-3-hydroxy-hexa-decanoyl-ACP hydro-lyase, EC 4.2.1.59
   14-methyl-3-hydroxy-hexa-decanoyl-ACP -> 14-methyl-trans-hexa-dec-2-enoyl-ACP + H2O  (cytoplasm)

18. 14-methyl-trans-hexa-dec-2-enoyl-ACPNAD+ oxidoreductase (A-specific), EC 1.3.1.9
   14-methyl-trans-hexa-dec-2-enoyl-ACP + H+ + NADH -> 14-methyl-hexa-decanoyl-ACP + NAD+  (cytoplasm)
   Genes: Morganella_morganii_FDAARGOS_63__.RAST.CDS.3236

19. 11-methyl-dodecanoyl-ACPmalonyl-[acyl-carrier-protein] C-acyltransferase (decarboxylating), EC 2.3.1.41
   11-methyl-dodecanoyl-ACP + H+ + Malonyl-[acyl-carrier protein] -> 13-methyl-3-oxo-tetra-decanoyl-ACP + acyl carrier protein + CO2  (cytoplasm)
   Genes: Morganella_morganii_FDAARGOS_63__.RAST.CDS.3549 and Morganella_morganii_FDAARGOS_63__.RAST.CDS.3545

20. 13-methyl-3-oxo-tetra-decanoyl-ACPNADP+ oxidoreductase, EC 1.1.1.100
   13-methyl-3-oxo-tetra-decanoyl-ACP + H+ + NADPH <-> 13-methyl-3-hydroxy-tetra-decanoyl-ACP + NADP+  (cytoplasm)
   Genes: Morganella_morganii_FDAARGOS_63__.RAST.CDS.3710 or Morganella_morganii_FDAARGOS_63__.RAST.CDS.2586 or Morganella_morganii_FDAARGOS_63__.RAST.CDS.3547

21. 13-methyl-3-hydroxy-tetra-decanoyl-ACP hydro-lyase, EC 4.2.1.59
   13-methyl-3-hydroxy-tetra-decanoyl-ACP -> 13-methyl-trans-tetra-dec-2-enoyl-ACP + H2O  (cytoplasm)

22. 13-methyl-trans-tetra-dec-2-enoyl-ACPNAD+ oxidoreductase (A-specific), EC 1.3.1.9
   13-methyl-trans-tetra-dec-2-enoyl-ACP + H+ + NADH -> 13-methyl-tetra-decanoyl-ACP + NAD+  (cytoplasm)
   Genes: Morganella_morganii_FDAARGOS_63__.RAST.CDS.3236

23. 13-methyl-tetra-decanoyl-ACPmalonyl-[acyl-carrier-protein] C-acyltransferase (decarboxylating), EC 2.3.1.41
   13-methyl-tetra-decanoyl-ACP + H+ + Malonyl-[acyl-carrier protein] -> 15-methyl-3-oxo-hexa-decanoyl-ACP + acyl carrier protein + CO2  (cytoplasm)
   Genes: Morganella_morganii_FDAARGOS_63__.RAST.CDS.3549 and Morganella_morganii_FDAARGOS_63__.RAST.CDS.3545

24. 15-methyl-3-oxo-hexa-decanoyl-ACPNADP+ oxidoreductase, EC 1.1.1.100
   15-methyl-3-oxo-hexa-decanoyl-ACP + H+ + NADPH <-> 15-methyl-3-hydroxy-hexa-decanoyl-ACP + NADP+  (cytoplasm)
   Genes: Morganella_morganii_FDAARGOS_63__.RAST.CDS.2586 or Morganella_morganii_FDAARGOS_63__.RAST.CDS.3710 or Morganella_morganii_FDAARGOS_63__.RAST.CDS.3547

25. 15-methyl-3-hydroxy-hexa-decanoyl-ACP hydro-lyase, EC 4.2.1.59
   15-methyl-3-hydroxy-hexa-decanoyl-ACP -> 15-methyl-trans-hexa-dec-2-enoyl-ACP + H2O  (cytoplasm)

26. 15-methyl-trans-hexa-dec-2-enoyl-ACPNAD+ oxidoreductase (A-specific), EC 1.3.1.9
   15-methyl-trans-hexa-dec-2-enoyl-ACP + H+ + NADH -> 15-methyl-hexa-decanoyl-ACP + NAD+  (cytoplasm)
   Genes: Morganella_morganii_FDAARGOS_63__.RAST.CDS.3236

27. 12-methyl-tridecanoyl-ACPmalonyl-[acyl-carrier-protein] C-acyltransferase (decarboxylating), EC 2.3.1.41
   12-methyl-tridecanoyl-ACP + H+ + Malonyl-[acyl-carrier protein] -> 14-methyl-3-oxo-pentadecanoyl-ACP + acyl carrier protein + CO2  (cytoplasm)
   Genes: Morganella_morganii_FDAARGOS_63__.RAST.CDS.3545 and Morganella_morganii_FDAARGOS_63__.RAST.CDS.3549

28. 14-methyl-3-oxo-pentadecanoyl-ACPNADP+ oxidoreductase, EC 1.1.1.100
   14-methyl-3-oxo-pentadecanoyl-ACP + H+ + NADPH <-> 14-methyl-3-hydroxy-pentadecanoyl-ACP + NADP+  (cytoplasm)
   Genes: Morganella_morganii_FDAARGOS_63__.RAST.CDS.3547 or Morganella_morganii_FDAARGOS_63__.RAST.CDS.2586 or Morganella_morganii_FDAARGOS_63__.RAST.CDS.3710

29. 3-oxoacyl-[acyl-carrier-protein] synthase (n-C16:0), EC 2.3.1.41
   H+ + Malonyl-[acyl-carrier protein] + Myristoyl-ACP (n-C14:0ACP) -> 3-Oxohexadecanoyl-[acyl-carrier protein] + acyl carrier protein + CO2  (cytoplasm)
   Genes: (Morganella_morganii_FDAARGOS_63__.RAST.CDS.3549 and Morganella_morganii_FDAARGOS_63__.RAST.CDS.3545) or Morganella_morganii_FDAARGOS_63__.RAST.CDS.3455

30. 3-oxoacyl-[acyl-carrier-protein] reductase (n-C16:0), EC 1.1.1.100
   3-Oxohexadecanoyl-[acyl-carrier protein] + H+ + NADPH <-> R-3-hydroxypalmitoyl-[acyl-carrier protein] + NADP+  (cytoplasm)
   Genes: Morganella_morganii_FDAARGOS_63__.RAST.CDS.3547 or Morganella_morganii_FDAARGOS_63__.RAST.CDS.2586 or Morganella_morganii_FDAARGOS_63__.RAST.CDS.3710

31. 3-oxoacyl-[acyl-carrier-protein] synthase (n-C18:0), EC 2.3.1.41
   H+ + Malonyl-[acyl-carrier protein] + Palmitoyl-ACP (n-C16:0ACP) -> 3-Oxooctadecanoyl-[acyl-carrier protein] + acyl carrier protein + CO2  (cytoplasm)
   Genes: Morganella_morganii_FDAARGOS_63__.RAST.CDS.3549 and Morganella_morganii_FDAARGOS_63__.RAST.CDS.3545

32. 3-oxoacyl-[acyl-carrier-protein] reductase (n-C18:0), EC 1.1.1.100
   3-Oxooctadecanoyl-[acyl-carrier protein] + H+ + NADPH <-> (R)-3-Hydroxyoctadecanoyl-[acyl-carrier protein] + NADP+  (cytoplasm)
   Genes: Morganella_morganii_FDAARGOS_63__.RAST.CDS.2586 or Morganella_morganii_FDAARGOS_63__.RAST.CDS.3710 or Morganella_morganii_FDAARGOS_63__.RAST.CDS.3547

33. 2-methylpropionyl-ACPmalonyl-[acyl-carrier-protein] C-acyltransferase (decarboxylating), EC 2.3.1.41
   2-methylpropionyl-ACP,isobutyryl-ACP + H+ + Malonyl-[acyl-carrier protein] -> 4-methyl-3-oxo-pentanoyl-ACP + acyl carrier protein + CO2  (cytoplasm)
   Genes: Morganella_morganii_FDAARGOS_63__.RAST.CDS.3549 and Morganella_morganii_FDAARGOS_63__.RAST.CDS.3545

34. 4-methyl-3-oxo-pentanoyl-ACPNADP+ oxidoreductase, EC 1.1.1.100
   4-methyl-3-oxo-pentanoyl-ACP + H+ + NADPH <-> 4-methyl-3-hydroxy-pentanoyl-ACP + NADP+  (cytoplasm)
   Genes: Morganella_morganii_FDAARGOS_63__.RAST.CDS.2586 or Morganella_morganii_FDAARGOS_63__.RAST.CDS.3710 or Morganella_morganii_FDAARGOS_63__.RAST.CDS.3547

35. 3-methylbutanoyl-ACPmalonyl-[acyl-carrier-protein] C-acyltransferase (decarboxylating), EC 2.3.1.41
   3-methylbutanoyl-ACP,isovaleryl-ACP + H+ + Malonyl-[acyl-carrier protein] -> 5-methyl-3-oxo-hexanoyl-ACP + acyl carrier protein + CO2  (cytoplasm)
   Genes: Morganella_morganii_FDAARGOS_63__.RAST.CDS.3549 and Morganella_morganii_FDAARGOS_63__.RAST.CDS.3545

36. 5-methyl-3-oxo-hexanoyl-ACPNADP+ oxidoreductase, EC 1.1.1.100
   5-methyl-3-oxo-hexanoyl-ACP + H+ + NADPH <-> 5-methyl-3-hydroxy-hexanoyl-ACP + NADP+  (cytoplasm)
   Genes: Morganella_morganii_FDAARGOS_63__.RAST.CDS.3547 or Morganella_morganii_FDAARGOS_63__.RAST.CDS.2586 or Morganella_morganii_FDAARGOS_63__.RAST.CDS.3710

37. 5-methyl-3-hydroxy-hexanoyl-ACP hydro-lyase, EC 4.2.1.59
   5-methyl-3-hydroxy-hexanoyl-ACP -> 5-methyl-trans-hex-2-enoyl-ACP + H2O  (cytoplasm)

38. 5-methyl-trans-hex-2-enoyl-ACPNAD+ oxidoreductase (A-specific), EC 1.3.1.9
   5-methyl-trans-hex-2-enoyl-ACP + H+ + NADH -> 5-methyl-hexanoyl-ACP + NAD+  (cytoplasm)
   Genes: Morganella_morganii_FDAARGOS_63__.RAST.CDS.3236

39. 5-methyl-hexanoyl-ACPmalonyl-[acyl-carrier-protein] C-acyltransferase (decarboxylating), EC 2.3.1.41
   5-methyl-hexanoyl-ACP + H+ + Malonyl-[acyl-carrier protein] -> 7-methyl-3-oxo-octanoyl-ACP + acyl carrier protein + CO2  (cytoplasm)
   Genes: Morganella_morganii_FDAARGOS_63__.RAST.CDS.3549 and Morganella_morganii_FDAARGOS_63__.RAST.CDS.3545

40. 7-methyl-3-oxo-octanoyl-ACPNADP+ oxidoreductase, EC 1.1.1.100
   7-methyl-3-oxo-octanoyl-ACP + H+ + NADPH <-> 7-methyl-3-hydroxy-octanoyl-ACP + NADP+  (cytoplasm)
   Genes: Morganella_morganii_FDAARGOS_63__.RAST.CDS.2586 or Morganella_morganii_FDAARGOS_63__.RAST.CDS.3710 or Morganella_morganii_FDAARGOS_63__.RAST.CDS.3547

41. 7-methyl-3-hydroxy-octanoyl-ACP hydro-lyase, EC 4.2.1.59
   7-methyl-3-hydroxy-octanoyl-ACP -> 7-methyl-trans-oct-2-enoyl-ACP + H2O  (cytoplasm)

42. 7-methyl-trans-oct-2-enoyl-ACPNAD+ oxidoreductase (A-specific), EC 1.3.1.9
   7-methyl-trans-oct-2-enoyl-ACP + H+ + NADH -> 7-methyl-octanoyl-ACP + NAD+  (cytoplasm)
   Genes: Morganella_morganii_FDAARGOS_63__.RAST.CDS.3236

43. 7-methyl-octanoyl-ACPmalonyl-[acyl-carrier-protein] C-acyltransferase (decarboxylating), EC 2.3.1.41
   7-methyl-octanoyl-ACP + H+ + Malonyl-[acyl-carrier protein] -> 9-methyl-3-oxo-decanoyl-ACP + acyl carrier protein + CO2  (cytoplasm)
   Genes: Morganella_morganii_FDAARGOS_63__.RAST.CDS.3549 and Morganella_morganii_FDAARGOS_63__.RAST.CDS.3545

44. 9-methyl-3-oxo-decanoyl-ACPNADP+ oxidoreductase, EC 1.1.1.100
   9-methyl-3-oxo-decanoyl-ACP + H+ + NADPH <-> 9-methyl-3-hydroxy-decanoyl-ACP + NADP+  (cytoplasm)
   Genes: Morganella_morganii_FDAARGOS_63__.RAST.CDS.3710 or Morganella_morganii_FDAARGOS_63__.RAST.CDS.2586 or Morganella_morganii_FDAARGOS_63__.RAST.CDS.3547

45. 9-methyl-3-hydroxy-decanoyl-ACP hydro-lyase, EC 4.2.1.59
   9-methyl-3-hydroxy-decanoyl-ACP -> 9-methyl-trans-dec-2-enoyl-ACP + H2O  (cytoplasm)

46. 9-methyl-trans-dec-2-enoyl-ACPNAD+ oxidoreductase (A-specific), EC 1.3.1.9
   9-methyl-trans-dec-2-enoyl-ACP + H+ + NADH -> 9-methyl-decanoyl-ACP + NAD+  (cytoplasm)
   Genes: Morganella_morganii_FDAARGOS_63__.RAST.CDS.3236

47. 9-methyl-decanoyl-ACPmalonyl-[acyl-carrier-protein] C-acyltransferase (decarboxylating), EC 2.3.1.41
   9-methyl-decanoyl-ACP + H+ + Malonyl-[acyl-carrier protein] -> 11-methyl-3-oxo-dodecanoyl-ACP + acyl carrier protein + CO2  (cytoplasm)
   Genes: Morganella_morganii_FDAARGOS_63__.RAST.CDS.3549 and Morganella_morganii_FDAARGOS_63__.RAST.CDS.3545

48. 11-methyl-3-oxo-dodecanoyl-ACPNADP+ oxidoreductase, EC 1.1.1.100
   11-methyl-3-oxo-dodecanoyl-ACP + H+ + NADPH <-> 11-methyl-3-hydroxy-dodecanoyl-ACP + NADP+  (cytoplasm)
   Genes: Morganella_morganii_FDAARGOS_63__.RAST.CDS.3547 or Morganella_morganii_FDAARGOS_63__.RAST.CDS.2586 or Morganella_morganii_FDAARGOS_63__.RAST.CDS.3710

49. 11-methyl-3-hydroxy-dodecanoyl-ACP hydro-lyase, EC 4.2.1.59
   11-methyl-3-hydroxy-dodecanoyl-ACP -> 11-methyl-trans-dodec-2-enoyl-ACP + H2O  (cytoplasm)

50. 11-methyl-trans-dodec-2-enoyl-ACPNAD+ oxidoreductase (A-specific), EC 1.3.1.9
   11-methyl-trans-dodec-2-enoyl-ACP + H+ + NADH -> 11-methyl-dodecanoyl-ACP + NAD+  (cytoplasm)
   Genes: Morganella_morganii_FDAARGOS_63__.RAST.CDS.3236

51. 4-methyl-3-oxo-hexanoyl-ACPmalonyl-[acyl-carrier-protein] C-acyltransferase (decarboxylating), EC 2.3.1.41
   2-methylbutanoyl-ACP,2-methylbutyryl-ACP + H+ + Malonyl-[acyl-carrier protein] -> 4-methyl-3-oxo-hexanoyl-ACP + acyl carrier protein + CO2  (cytoplasm)
   Genes: Morganella_morganii_FDAARGOS_63__.RAST.CDS.3549 and Morganella_morganii_FDAARGOS_63__.RAST.CDS.3545

52. 4-methyl-3-oxo-hexanoyl-ACPNADP+ oxidoreductase, EC 1.1.1.100
   4-methyl-3-oxo-hexanoyl-ACP + H+ + NADPH <-> 4-methyl-3-hydroxy-hexanoyl-ACP + NADP+  (cytoplasm)
   Genes: Morganella_morganii_FDAARGOS_63__.RAST.CDS.3710 or Morganella_morganii_FDAARGOS_63__.RAST.CDS.2586 or Morganella_morganii_FDAARGOS_63__.RAST.CDS.3547

53. 4-methyl-3-hydroxy-hexanoyl-ACP hydro-lyase, EC 4.2.1.59
   4-methyl-3-hydroxy-hexanoyl-ACP -> 4-methyl-trans-hex-2-enoyl-ACP + H2O  (cytoplasm)

54. 4-methyl-trans-hex-2-enoyl-ACPNAD+ oxidoreductase (A-specific), EC 1.3.1.9
   4-methyl-trans-hex-2-enoyl-ACP + H+ + NADH -> 4-methyl-hexanoyl-ACP + NAD+  (cytoplasm)
   Genes: Morganella_morganii_FDAARGOS_63__.RAST.CDS.3236

55. 4-methyl-hexanoyl-ACPmalonyl-[acyl-carrier-protein] C-acyltransferase (decarboxylating), EC 2.3.1.41
   4-methyl-hexanoyl-ACP + H+ + Malonyl-[acyl-carrier protein] -> 6-methyl-3-oxo-octanoyl-ACP + acyl carrier protein + CO2  (cytoplasm)
   Genes: Morganella_morganii_FDAARGOS_63__.RAST.CDS.3549 and Morganella_morganii_FDAARGOS_63__.RAST.CDS.3545

56. 6-methyl-3-oxo-octanoyl-ACPNADP+ oxidoreductase, EC 1.1.1.100
   6-methyl-3-oxo-octanoyl-ACP + H+ + NADPH <-> 6-methyl-3-hydroxy-octanoyl-ACP + NADP+  (cytoplasm)
   Genes: Morganella_morganii_FDAARGOS_63__.RAST.CDS.3710 or Morganella_morganii_FDAARGOS_63__.RAST.CDS.2586 or Morganella_morganii_FDAARGOS_63__.RAST.CDS.3547

57. 6-methyl-3-hydroxy-octanoyl-ACP hydro-lyase, EC 4.2.1.59
   6-methyl-3-hydroxy-octanoyl-ACP -> 6-methyl-trans-oct-2-enoyl-ACP + H2O  (cytoplasm)

58. 6-methyl-trans-oct-2-enoyl-ACPNAD+ oxidoreductase (A-specific), EC 1.3.1.9
   6-methyl-trans-oct-2-enoyl-ACP + H+ + NADH -> 6-methyl-octanoyl-ACP + NAD+  (cytoplasm)
   Genes: Morganella_morganii_FDAARGOS_63__.RAST.CDS.3236

59. 6-methyl-octanoyl-ACPmalonyl-[acyl-carrier-protein] C-acyltransferase (decarboxylating), EC 2.3.1.41
   6-methyl-octanoyl-ACP + H+ + Malonyl-[acyl-carrier protein] -> 8-methyl-3-oxo-decanoyl-ACP + acyl carrier protein + CO2  (cytoplasm)
   Genes: Morganella_morganii_FDAARGOS_63__.RAST.CDS.3549 and Morganella_morganii_FDAARGOS_63__.RAST.CDS.3545

60. 8-methyl-3-oxo-decanoyl-ACPNADP+ oxidoreductase, EC 1.1.1.100
   8-methyl-3-oxo-decanoyl-ACP + H+ + NADPH <-> 8-methyl-3-hydroxy-decanoyl-ACP + NADP+  (cytoplasm)
   Genes: Morganella_morganii_FDAARGOS_63__.RAST.CDS.2586 or Morganella_morganii_FDAARGOS_63__.RAST.CDS.3710 or Morganella_morganii_FDAARGOS_63__.RAST.CDS.3547

61. 8-methyl-3-hydroxy-decanoyl-ACP hydro-lyase, EC 4.2.1.59
   8-methyl-3-hydroxy-decanoyl-ACP -> 8-methyl-trans-dec-2-enoyl-ACP + H2O  (cytoplasm)

62. 8-methyl-trans-dec-2-enoyl-ACPNAD+ oxidoreductase (A-specific), EC 1.3.1.9
   8-methyl-trans-dec-2-enoyl-ACP + H+ + NADH -> 8-methyl-decanoyl-ACP + NAD+  (cytoplasm)
   Genes: Morganella_morganii_FDAARGOS_63__.RAST.CDS.3236

63. 8-methyl-decanoyl-ACPmalonyl-[acyl-carrier-protein] C-acyltransferase (decarboxylating), EC 2.3.1.41
   8-methyl-decanoyl-ACP + H+ + Malonyl-[acyl-carrier protein] -> 10-methyl-3-oxo-dodecanoyl-ACP + acyl carrier protein + CO2  (cytoplasm)
   Genes: Morganella_morganii_FDAARGOS_63__.RAST.CDS.3549 and Morganella_morganii_FDAARGOS_63__.RAST.CDS.3545

64. 10-methyl-3-oxo-dodecanoyl-ACPNADP+ oxidoreductase, EC 1.1.1.100
   10-methyl-3-oxo-dodecanoyl-ACP + H+ + NADPH <-> 10-methyl-3-hydroxy-dodecanoyl-ACP + NADP+  (cytoplasm)
   Genes: Morganella_morganii_FDAARGOS_63__.RAST.CDS.3547 or Morganella_morganii_FDAARGOS_63__.RAST.CDS.3710 or Morganella_morganii_FDAARGOS_63__.RAST.CDS.2586

65. 10-methyl-3-hydroxy-dodecanoyl-ACP hydro-lyase, EC 4.2.1.59
   10-methyl-3-hydroxy-dodecanoyl-ACP -> 10-methyl-trans-dodec-2-enoyl-ACP + H2O  (cytoplasm)

66. 10-methyl-trans-dodec-2-enoyl-ACPNAD+ oxidoreductase (A-specific), EC 1.3.1.9
   10-methyl-trans-dodec-2-enoyl-ACP + H+ + NADH -> 10-methyl-dodecanoyl-ACP + NAD+  (cytoplasm)
   Genes: Morganella_morganii_FDAARGOS_63__.RAST.CDS.3236

67. 4-methyl-pentanoyl-ACPmalonyl-[acyl-carrier-protein] C-acyltransferase (decarboxylating), EC 2.3.1.41
   4-methyl-pentanoyl-ACP + H+ + Malonyl-[acyl-carrier protein] -> 6-methyl-3-oxo-heptanoyl-ACP + acyl carrier protein + CO2  (cytoplasm)
   Genes: Morganella_morganii_FDAARGOS_63__.RAST.CDS.3545 and Morganella_morganii_FDAARGOS_63__.RAST.CDS.3549

68. 6-methyl-3-oxo-heptanoyl-ACPNADP+ oxidoreductase, EC 1.1.1.100
   6-methyl-3-oxo-heptanoyl-ACP + H+ + NADPH <-> 6-methyl-3-hydroxy-heptanoyl-ACP + NADP+  (cytoplasm)
   Genes: Morganella_morganii_FDAARGOS_63__.RAST.CDS.3547 or Morganella_morganii_FDAARGOS_63__.RAST.CDS.3710 or Morganella_morganii_FDAARGOS_63__.RAST.CDS.2586

69. 3-oxoacyl-[acyl-carrier-protein] synthase (n-C6:0), EC 2.3.1.41
   Butyryl-ACP (n-C4:0ACP) + H+ + Malonyl-[acyl-carrier protein] -> 3-Oxohexanoyl-[acyl-carrier protein] + acyl carrier protein + CO2  (cytoplasm)
   Genes: (Morganella_morganii_FDAARGOS_63__.RAST.CDS.3545 and Morganella_morganii_FDAARGOS_63__.RAST.CDS.3549) or Morganella_morganii_FDAARGOS_63__.RAST.CDS.3455

70. 3-oxoacyl-[acyl-carrier-protein] reductase (n-C6:0), EC 1.1.1.100
   3-Oxohexanoyl-[acyl-carrier protein] + H+ + NADPH <-> (R)-3-Hydroxyhexanoyl-[acyl-carrier protein] + NADP+  (cytoplasm)
   Genes: Morganella_morganii_FDAARGOS_63__.RAST.CDS.3547 or Morganella_morganii_FDAARGOS_63__.RAST.CDS.3710 or Morganella_morganii_FDAARGOS_63__.RAST.CDS.2586

71. 6-methyl-heptanoyl-ACPmalonyl-[acyl-carrier-protein] C-acyltransferase (decarboxylating), EC 2.3.1.41
   6-methyl-heptanoyl-ACP + H+ + Malonyl-[acyl-carrier protein] -> 8-methyl-3-oxo-nonanoyl-ACP + acyl carrier protein + CO2  (cytoplasm)
   Genes: Morganella_morganii_FDAARGOS_63__.RAST.CDS.3545 and Morganella_morganii_FDAARGOS_63__.RAST.CDS.3549

72. 8-methyl-3-oxo-nonanoyl-ACPNADP+ oxidoreductase, EC 1.1.1.100
   8-methyl-3-oxo-nonanoyl-ACP + H+ + NADPH <-> 8-methyl-3-hydroxy-nonanoyl-ACP + NADP+  (cytoplasm)
   Genes: Morganella_morganii_FDAARGOS_63__.RAST.CDS.3710 or Morganella_morganii_FDAARGOS_63__.RAST.CDS.2586 or Morganella_morganii_FDAARGOS_63__.RAST.CDS.3547

73. 3-oxoacyl-[acyl-carrier-protein] synthase (n-C8:0), EC 2.3.1.41
   H+ + Hexanoyl-ACP (n-C6:0ACP) + Malonyl-[acyl-carrier protein] -> 3-Oxooctanoyl-[acyl-carrier protein] + acyl carrier protein + CO2  (cytoplasm)
   Genes: (Morganella_morganii_FDAARGOS_63__.RAST.CDS.3549 and Morganella_morganii_FDAARGOS_63__.RAST.CDS.3545) or Morganella_morganii_FDAARGOS_63__.RAST.CDS.3455

74. 3-oxoacyl-[acyl-carrier-protein] reductase (n-C8:0), EC 1.1.1.100
   3-Oxooctanoyl-[acyl-carrier protein] + H+ + NADPH <-> (R)-3-Hydroxyoctanoyl-[acyl-carrier protein] + NADP+  (cytoplasm)
   Genes: Morganella_morganii_FDAARGOS_63__.RAST.CDS.3710 or Morganella_morganii_FDAARGOS_63__.RAST.CDS.2586 or Morganella_morganii_FDAARGOS_63__.RAST.CDS.3547

75. 8-methyl-nonanoyl-ACPmalonyl-[acyl-carrier-protein] C-acyltransferase (decarboxylating), EC 2.3.1.41
   8-methyl-nonanoyl-ACP + H+ + Malonyl-[acyl-carrier protein] -> 10-methyl-3-oxo-undecanoyl-ACP + acyl carrier protein + CO2  (cytoplasm)
   Genes: Morganella_morganii_FDAARGOS_63__.RAST.CDS.3549 and Morganella_morganii_FDAARGOS_63__.RAST.CDS.3545

76. 10-methyl-3-oxo-undecanoyl-ACPNADP+ oxidoreductase, EC 1.1.1.100
   10-methyl-3-oxo-undecanoyl-ACP + H+ + NADPH <-> 10-methyl-3-hydroxy-undecanoyl-ACP + NADP+  (cytoplasm)
   Genes: Morganella_morganii_FDAARGOS_63__.RAST.CDS.3710 or Morganella_morganii_FDAARGOS_63__.RAST.CDS.2586 or Morganella_morganii_FDAARGOS_63__.RAST.CDS.3547

77. beta-ketoacyl-ACP synthase, EC 2.3.1.41
   Acetyl-ACP + H+ + Malonyl-[acyl-carrier protein] -> acyl carrier protein + Acetoacetyl-ACP + CO2  (cytoplasm)
   Genes: (Morganella_morganii_FDAARGOS_63__.RAST.CDS.3549 and Morganella_morganii_FDAARGOS_63__.RAST.CDS.3545) or Morganella_morganii_FDAARGOS_63__.RAST.CDS.3455

78. 3-oxoacyl-[acyl-carrier-protein] reductase (n-C4:0), EC 1.1.1.100
   Acetoacetyl-ACP + H+ + NADPH <-> (3R)-3-Hydroxyacyl-[acyl-carrier protein] + NADP+  (cytoplasm)
   Genes: Morganella_morganii_FDAARGOS_63__.RAST.CDS.2586 or Morganella_morganii_FDAARGOS_63__.RAST.CDS.3710 or Morganella_morganii_FDAARGOS_63__.RAST.CDS.3547

79. 10-methyl-trans-undec-2-enoyl-ACPNAD+ oxidoreductase (A-specific), EC 1.3.1.9
   10-methyl-trans-undec-2-enoyl-ACP + H+ + NADH -> 10-methyl-undecanoyl-ACP + NAD+  (cytoplasm)
   Genes: Morganella_morganii_FDAARGOS_63__.RAST.CDS.3236

80. enoyl-[acyl-carrier-protein] reductase (NADH) (n-C12:0), EC 1.3.1.9
   H+ + NADH + trans-Dodec-2-enoyl-[acyl-carrier protein] -> Dodecanoyl-ACP (n-C12:0ACP) + NAD+  (cytoplasm)
   Genes: Morganella_morganii_FDAARGOS_63__.RAST.CDS.3236

81. 12-methyl-trans-tridec-2-enoyl-ACPNAD+ oxidoreductase (A-specific), EC 1.3.1.9
   12-methyl-trans-tridec-2-enoyl-ACP + H+ + NADH -> 12-methyl-tridecanoyl-ACP + NAD+  (cytoplasm)
   Genes: Morganella_morganii_FDAARGOS_63__.RAST.CDS.3236

82. enoyl-[acyl-carrier-protein] reductase (NADH) (n-C14:0), EC 1.3.1.9
   H+ + NADH + trans-Tetradec-2-enoyl-[acyl-carrier protein] -> Myristoyl-ACP (n-C14:0ACP) + NAD+  (cytoplasm)
   Genes: Morganella_morganii_FDAARGOS_63__.RAST.CDS.3236

83. 14-methyl-trans-pentadec-2-enoyl-ACPNAD+ oxidoreductase (A-specific), EC 1.3.1.9
   14-methyl-trans-pentadec-2-enoyl-ACP + H+ + NADH -> 14-methyl-pentadecanoyl-ACP + NAD+  (cytoplasm)
   Genes: Morganella_morganii_FDAARGOS_63__.RAST.CDS.3236

84. enoyl-[acyl-carrier-protein] reductase (NADH) (n-C16:0), EC 1.3.1.9
   H+ + NADH + trans-Hexadec-2-enoyl-[acyl-carrier protein] -> NAD+ + Palmitoyl-ACP (n-C16:0ACP)  (cytoplasm)
   Genes: Morganella_morganii_FDAARGOS_63__.RAST.CDS.3236

85. enoyl-[acyl-carrier-protein] reductase (NADH) (n-C18:0), EC 1.3.1.9
   H+ + NADH + trans-octadec-2-enoyl-[acyl-carrier protein] -> NAD+ + Octadecanoyl-ACP (n-C18:0ACP)  (cytoplasm)
   Genes: Morganella_morganii_FDAARGOS_63__.RAST.CDS.3236

86. enoyl-[acyl-carrier-protein] reductase (NADH) (n-C4:0), EC 1.3.1.9
   But-2-enoyl-[acyl-carrier protein] + H+ + NADH -> Butyryl-ACP (n-C4:0ACP) + NAD+  (cytoplasm)
   Genes: Morganella_morganii_FDAARGOS_63__.RAST.CDS.3236

87. 4-methyl-trans-pent-2-enoyl-ACPNAD+ oxidoreductase (A-specific), EC 1.3.1.9
   4-methyl-trans-pent-2-enoyl-ACP + H+ + NADH -> 4-methyl-pentanoyl-ACP + NAD+  (cytoplasm)
   Genes: Morganella_morganii_FDAARGOS_63__.RAST.CDS.3236

88. enoyl-[acyl-carrier-protein] reductase (NADH) (n-C6:0), EC 1.3.1.9
   H+ + NADH + trans-Hex-2-enoyl-[acyl-carrier protein] -> Hexanoyl-ACP (n-C6:0ACP) + NAD+  (cytoplasm)
   Genes: Morganella_morganii_FDAARGOS_63__.RAST.CDS.3236

89. 6-methyl-trans-hept-2-enoyl-ACPNAD+ oxidoreductase (A-specific), EC 1.3.1.9
   6-methyl-trans-hept-2-enoyl-ACP + H+ + NADH -> 6-methyl-heptanoyl-ACP + NAD+  (cytoplasm)
   Genes: Morganella_morganii_FDAARGOS_63__.RAST.CDS.3236

90. enoyl-[acyl-carrier-protein] reductase (NADH) (n-C8:0), EC 1.3.1.9
   H+ + NADH + trans-Oct-2-enoyl-[acyl-carrier protein] -> NAD+ + Octanoyl-ACP (n-C8:0ACP)  (cytoplasm)
   Genes: Morganella_morganii_FDAARGOS_63__.RAST.CDS.3236

91. 8-methyl-trans-non-2-enoyl-ACPNAD+ oxidoreductase (A-specific), EC 1.3.1.9
   8-methyl-trans-non-2-enoyl-ACP + H+ + NADH -> 8-methyl-nonanoyl-ACP + NAD+  (cytoplasm)
   Genes: Morganella_morganii_FDAARGOS_63__.RAST.CDS.3236

92. 3-hydroxyacyl-CoA dehydratase (3-hydroxyisobutyryl-CoA), EC 4.2.1.17
   2-Methylprop-2-enoyl-CoA + H2O -> (S)-3-Hydroxyisobutyryl-CoA  (cytoplasm)
   Genes: Morganella_morganii_FDAARGOS_63__.RAST.CDS.3468 or Morganella_morganii_FDAARGOS_63__.RAST.CDS.1459

93. 2-Methylprop-2-enoyl-CoA (2-Methylbut-2-enoyl-CoA), EC 4.2.1.17
   2-methylcrotonoyl-CoA(4-) + H2O <-> (2S,3S)-3-hydroxy-2-methylbutanoyl-CoA(4-)  (cytoplasm)
   Genes: Morganella_morganii_FDAARGOS_63__.RAST.CDS.3468 or Morganella_morganii_FDAARGOS_63__.RAST.CDS.1459

94. 3-hydroxyacyl-CoA dehydrogenase (2-Methylacetoacetyl-CoA), EC 1.1.1.35
   (2S,3S)-3-hydroxy-2-methylbutanoyl-CoA(4-) + NAD+ <-> 2-methylacetoacetyl-CoA(4-) + H+ + NADH  (cytoplasm)
   Genes: unknown gene and (Morganella_morganii_FDAARGOS_63__.RAST.CDS.3468 or Morganella_morganii_FDAARGOS_63__.RAST.CDS.1459)

95. Fatty-Acid- Coenzyme A Ligase (Tetradecanoate), EC 6.2.1.3
   ATP + CoA + tetradecanoate (n-C14:0) -> AMP + Diphosphate + Tetradecanoyl-CoA (n-C14:0CoA)  (cytoplasm)
   Genes: Morganella_morganii_FDAARGOS_63__.RAST.CDS.3873 or Morganella_morganii_FDAARGOS_63__.RAST.CDS.2935

96. C160 Fatty Acid Activation, EC 6.2.1.3
   ATP + CoA + Hexadecanoate (n-C16:0) -> AMP + Palmitoyl-CoA (n-C16:0CoA) + Diphosphate  (cytoplasm)
   Genes: Morganella_morganii_FDAARGOS_63__.RAST.CDS.3873 or Morganella_morganii_FDAARGOS_63__.RAST.CDS.2935

97. Fatty-Acid- Coenzyme A Ligase (Hexadecenoate)
   ATP + CoA + Hexadecenoate (n-C16:1) <-> AMP + Hexadecenoyl-CoA (n-C16:1CoA) + Diphosphate  (cytoplasm)
   Genes: Morganella_morganii_FDAARGOS_63__.RAST.CDS.3873 or Morganella_morganii_FDAARGOS_63__.RAST.CDS.2935

98. C180 Fatty Acid Activation, EC 6.2.1.3
   ATP + CoA + octadecanoate (n-C18:0) -> AMP + Diphosphate + Stearoyl-CoA (n-C18:0CoA)  (cytoplasm)
   Genes: Morganella_morganii_FDAARGOS_63__.RAST.CDS.3873 or Morganella_morganii_FDAARGOS_63__.RAST.CDS.2935

99. C181 Fatty Acid Activation, EC 6.2.1.3
   ATP + CoA + octadecenoate (n-C18:1) -> AMP + Octadecenoyl-CoA (n-C18:1CoA) + Diphosphate  (cytoplasm)
   Genes: Morganella_morganii_FDAARGOS_63__.RAST.CDS.3873 or Morganella_morganii_FDAARGOS_63__.RAST.CDS.2935

100. fatty-acid--CoA ligase (ANTEISO15), EC 6.2.1.3
   ATP + CoA + Fatty acid (Anteiso-C15:0) <-> fa4coa,Anteiso-C15:0 CoA Anteisopentadecanoyl-CoA + AMP + Diphosphate  (cytoplasm)
   Genes: Morganella_morganii_FDAARGOS_63__.RAST.CDS.2935 or Morganella_morganii_FDAARGOS_63__.RAST.CDS.3873

101. fatty-acid--CoA ligase (ANTEISO17), EC 6.2.1.3
   ATP + CoA + Fatty acid (Anteiso-C17:0) <-> fa12coa,Anteiso-C17:0 CoA Anteisoheptadecanoyl-CoA + AMP + Diphosphate  (cytoplasm)
   Genes: Morganella_morganii_FDAARGOS_63__.RAST.CDS.3873 or Morganella_morganii_FDAARGOS_63__.RAST.CDS.2935

102. fatty-acid--CoA ligase (ISO14), EC 6.2.1.3
   ATP + CoA + Fatty acid (Iso-C14:0) <-> AMP + fa1coa,Iso-C14:0 CoA Isotetradecanoyl-CoA + Diphosphate  (cytoplasm)
   Genes: Morganella_morganii_FDAARGOS_63__.RAST.CDS.2935 or Morganella_morganii_FDAARGOS_63__.RAST.CDS.3873

103. fatty-acid--CoA ligase (ISO15), EC 6.2.1.3
   ATP + CoA + Fatty acid (Iso-C15:0) <-> AMP + fa3coa,Iso-C15:0 CoA Isopentadecanoyl-CoA + Diphosphate  (cytoplasm)
   Genes: Morganella_morganii_FDAARGOS_63__.RAST.CDS.3873 or Morganella_morganii_FDAARGOS_63__.RAST.CDS.2935

104. fatty-acid--CoA ligase (ISO16), EC 6.2.1.3
   ATP + CoA + Fatty acid (iso-C16:0) <-> AMP + fa6coa,Iso-C16:0 CoA Isohexadecanoyl-CoA + Diphosphate  (cytoplasm)
   Genes: Morganella_morganii_FDAARGOS_63__.RAST.CDS.2935 or Morganella_morganii_FDAARGOS_63__.RAST.CDS.3873

105. fatty-acid--CoA ligase (ISO17), EC 6.2.1.3
   ATP + CoA + Fatty acid (Iso-C17:0) <-> AMP + fa11coa, Iso-C17:0 CoA Isoheptadecanoyl-CoA + Diphosphate  (cytoplasm)
   Genes: Morganella_morganii_FDAARGOS_63__.RAST.CDS.2935 or Morganella_morganii_FDAARGOS_63__.RAST.CDS.3873

106. 3-hydroxyacyl-CoA dehydrogenase (acetoacetyl-CoA), EC 1.1.1.35
   Acetoacetyl-CoA + H+ + NADH <-> (S)-3-hydroxybutanoyl-CoA(4-) + NAD+  (cytoplasm)
   Genes: unknown gene and (Morganella_morganii_FDAARGOS_63__.RAST.CDS.3468 or Morganella_morganii_FDAARGOS_63__.RAST.CDS.1459)

107. 3-hydroxyacyl-CoA dehydratase (3-hydroxybutanoyl-CoA), EC 4.2.1.17
   (S)-3-hydroxybutanoyl-CoA(4-) <-> crotonoyl-CoA(4-) + H2O  (cytoplasm)
   Genes: Morganella_morganii_FDAARGOS_63__.RAST.CDS.1459 or Morganella_morganii_FDAARGOS_63__.RAST.CDS.3468

108. 3-hydroxyacyl-CoA dehydrogenase (3-oxohexanoyl-CoA), EC 1.1.1.35
   3-Oxohexanoyl-CoA + H+ + NADH <-> (S)-3-Hydroxyhexanoyl-CoA + NAD+  (cytoplasm)
   Genes: (Morganella_morganii_FDAARGOS_63__.RAST.CDS.3468 or Morganella_morganii_FDAARGOS_63__.RAST.CDS.1459) and unknown gene

109. 3-hydroxyacyl-CoA dehydrogenase (3-oxooctanoyl-CoA), EC 1.1.1.35
   3-Oxooctanoyl-CoA + H+ + NADH <-> (S)-3-Hydroxyoctanoyl-CoA + NAD+  (cytoplasm)
   Genes: unknown gene and (Morganella_morganii_FDAARGOS_63__.RAST.CDS.3468 or Morganella_morganii_FDAARGOS_63__.RAST.CDS.1459)

110. 3-hydroxyacyl-CoA dehydratase (3-hydroxyoctanoyl-CoA), EC 4.2.1.17
   (S)-3-Hydroxyoctanoyl-CoA <-> H2O + trans-Oct-2-enoyl-CoA  (cytoplasm)
   Genes: Morganella_morganii_FDAARGOS_63__.RAST.CDS.3468 or Morganella_morganii_FDAARGOS_63__.RAST.CDS.1459

111. 3-hydroxyacyl-CoA dehydrogenase (3-oxodecanoyl-CoA), EC 1.1.1.35
   3-Oxodecanoyl-CoA + H+ + NADH <-> (S)-3-Hydroxydecanoyl-CoA + NAD+  (cytoplasm)
   Genes: unknown gene and (Morganella_morganii_FDAARGOS_63__.RAST.CDS.1459 or Morganella_morganii_FDAARGOS_63__.RAST.CDS.3468)

112. 3-hydroxyacyl-CoA dehydratase (3-hydroxydecanoyl-CoA), EC 4.2.1.17
   (S)-3-Hydroxydecanoyl-CoA <-> trans-Dec-2-enoyl-CoA + H2O  (cytoplasm)
   Genes: Morganella_morganii_FDAARGOS_63__.RAST.CDS.3468 or Morganella_morganii_FDAARGOS_63__.RAST.CDS.1459

113. 3-hydroxyacyl-CoA dehydrogenase (3-oxododecanoyl-CoA), EC 1.1.1.35
   3-Oxododecanoyl-CoA + H+ + NADH <-> (S)-3-Hydroxydodecanoyl-CoA + NAD+  (cytoplasm)
   Genes: unknown gene and (Morganella_morganii_FDAARGOS_63__.RAST.CDS.1459 or Morganella_morganii_FDAARGOS_63__.RAST.CDS.3468)

114. 3-hydroxyacyl-CoA dehydratase (3-hydroxydodecanoyl-CoA), EC 4.2.1.17
   (S)-3-Hydroxydodecanoyl-CoA <-> trans-Dodec-2-enoyl-CoA + H2O  (cytoplasm)
   Genes: Morganella_morganii_FDAARGOS_63__.RAST.CDS.1459 or Morganella_morganii_FDAARGOS_63__.RAST.CDS.3468

115. 3-hydroxyacyl-CoA dehydrogenase (3-oxotetradecanoyl-CoA), EC 1.1.1.35
   3-Oxotetradecanoyl-CoA + H+ + NADH <-> (S)-3-Hydroxytetradecanoyl-CoA + NAD+  (cytoplasm)
   Genes: (Morganella_morganii_FDAARGOS_63__.RAST.CDS.3468 or Morganella_morganii_FDAARGOS_63__.RAST.CDS.1459) and unknown gene

116. 3-hydroxyacyl-CoA dehydratase (3-hydroxytetradecanoyl-CoA), EC 4.2.1.17
   (S)-3-Hydroxytetradecanoyl-CoA <-> H2O + trans-Tetradec-2-enoyl-CoA  (cytoplasm)
   Genes: Morganella_morganii_FDAARGOS_63__.RAST.CDS.3468 or Morganella_morganii_FDAARGOS_63__.RAST.CDS.1459

117. 3-hydroxyacyl-CoA dehydrogenase (3-oxohexadecanoyl-CoA), EC 1.1.1.35
   3-oxopalmitoyl-CoA(4-) + H+ + NADH <-> (S)-3-Hydroxyhexadecanoyl-CoA + NAD+  (cytoplasm)
   Genes: (Morganella_morganii_FDAARGOS_63__.RAST.CDS.3468 or Morganella_morganii_FDAARGOS_63__.RAST.CDS.1459) and unknown gene

118. 3-hydroxyacyl-CoA dehydratase (3-hydroxyhexadecanoyl-CoA), EC 4.2.1.17
   (S)-3-Hydroxyhexadecanoyl-CoA <-> H2O + trans-Hexadec-2-enoyl-CoA  (cytoplasm)
   Genes: Morganella_morganii_FDAARGOS_63__.RAST.CDS.3468 or Morganella_morganii_FDAARGOS_63__.RAST.CDS.1459

119. 3-hydroxyadipyl-CoA dehydrogenase (NADH), EC 1.1.1.35
   (3S)-3-Hydroxyadipyl-CoA + NAD+ -> H+ + NADH + 3-Oxoadipyl-CoA  (cytoplasm)
   Genes: (Morganella_morganii_FDAARGOS_63__.RAST.CDS.3468 or Morganella_morganii_FDAARGOS_63__.RAST.CDS.1459) and unknown gene

Subsystem: Fatty acid synthesis